Organism: Metapseudomonas lalkuanensis. Proteins placed by automatic annotation (unreviewed entries).

Sub-pathway: ADP-L-glycero-beta-D-manno-heptose from D-glycero-beta-D-manno-heptose 7-phosphate
Step 3 of 4: D-glycero-beta-D-manno-heptose 1-phosphate adenylyltransferase (EC 2.7.7.70); D-glycero-beta-D-manno-heptose-7-phosphate kinase (EC 2.7.1.167). Genes: hldE (FXN65_25590, A0A5J6QRY3)
  D-glycero-beta-D-manno-heptose 1-phosphate + ATP + H(+) = ADP-D-glycero-beta-D-manno-heptose + diphosphate [RHEA:27465]
  D-glycero-beta-D-manno-heptose 7-phosphate + ATP = D-glycero-beta-D-manno-heptose 1,7-bisphosphate + ADP + H(+) [RHEA:27473]
Step 4 of 4: ADP-glyceromanno-heptose 6-epimerase (EC 5.1.3.20). Genes: rfaD (FXN65_08645, A0A5J6QHV0)
  ADP-D-glycero-beta-D-manno-heptose = ADP-L-glycero-beta-D-manno-heptose [RHEA:17577]

Pathway: ADP-L-glycero-beta-D-manno-heptose biosynthesis (nucleotide-sugar biosynthesis) in Metapseudomonas lalkuanensis.
